One subsystem of Gut microbiome atlas model msp_0724, a genome-scale metabolic model of unclassified Sutterellaceae (metagenomic species pangenome msp_0724): 5 reactions.
The model file names no subsystems; reactions are grouped by the subsystem or pathway that their identifiers have in BiGG, VMH, KEGG or MetaCyc, so a group may be only a fragment of its pathway.

- 2 H2O + NAD + Glucurone -> NADH + 3 H+ + D-Glucarate in the cytosol. D-Glucuronolactone:NAD+ oxidoreductase (EC 1.2.1.3), no gene assigned.
- D-Mucic acid -> H2O + 5-Dehydro-4-deoxy-D-glucarate in the cytosol. D-galactarate hydro-lyase (EC 4.2.1.42), no gene assigned.
- L-Ascorbate + H+ + Protein N-pros-phosphohistidine -> Protein histidine + L-Ascorbate 6-phosphate in the cytosol. rxn07486 (EC 2.7.1.69), no gene assigned.
- H2O + L-Galactose 1-phosphate -> Phosphate + H+ + L-Galactose in the cytosol. rxn07489 (EC 3.1.3.-), no gene assigned.
- NAD + L-Galactose <-> NADH + H+ + L-Galactono-1,4-lactone in the cytosol. rxn07490 (EC 1.1.1.122), no gene assigned.

Subsystem: Ascorbate and aldarate metabolism